Isopentenyl diphosphate biosynthesis via DXP pathway in Polynucleobacter kasalickyi

Class: Isoprenoid biosynthesis. Proteins placed by automatic annotation (unreviewed entries).

Sub-pathway: isopentenyl diphosphate from 1-deoxy-D-xylulose 5-phosphate
Step 1 of 6: 1-deoxy-D-xylulose-5-phosphate reductoisomerase (EC 1.1.1.267). Genes: dxr (SAMN06296008_10526, A0A1W1ZCS2)
  2-C-methyl-D-erythritol 4-phosphate + NADP(+) = 1-deoxy-D-xylulose 5-phosphate + NADPH + H(+) [RHEA:13717]
Step 4 of 6: 2-C-methyl-D-erythritol 2,4-cyclodiphosphate synthase (EC 4.6.1.12); 2-C-methyl-D-erythritol 4-phosphate cytidylyltransferase (EC 2.7.7.60). Genes: ispDF (SAMN06296008_11350, A0A1W2BHD1)
  4-CDP-2-C-methyl-D-erythritol 2-phosphate = 2-C-methyl-D-erythritol 2,4-cyclic diphosphate + CMP [RHEA:23864]
  2-C-methyl-D-erythritol 4-phosphate + CTP + H(+) = 4-CDP-2-C-methyl-D-erythritol + diphosphate [RHEA:13429]
Step 5 of 6: (E)-4-hydroxy-3-methylbut-2-enyl-diphosphate synthase (flavodoxin) (EC 1.17.7.3). Genes: ispG (SAMN06296008_1114, A0A1W2B102)
  (2E)-4-hydroxy-3-methylbut-2-enyl diphosphate + oxidized [flavodoxin] + H2O + 2 H(+) = 2-C-methyl-D-erythritol 2,4-cyclic diphosphate + reduced [flavodoxin] [RHEA:43604]
Step 6 of 6: 4-hydroxy-3-methylbut-2-enyl diphosphate reductase (EC 1.17.7.4). Genes: ispH (SAMN06296008_10332, A0A1W1YFR3)
  isopentenyl diphosphate + 2 oxidized [2Fe-2S]-[ferredoxin] + H2O = (2E)-4-hydroxy-3-methylbut-2-enyl diphosphate + 2 reduced [2Fe-2S]-[ferredoxin] + 2 H(+) [RHEA:24488]
  dimethylallyl diphosphate + 2 oxidized [2Fe-2S]-[ferredoxin] + H2O = (2E)-4-hydroxy-3-methylbut-2-enyl diphosphate + 2 reduced [2Fe-2S]-[ferredoxin] + 2 H(+) [RHEA:24825]
Step 6 of 6: 4-hydroxy-3-methylbut-2-enyl diphosphate reductase (EC 1.17.7.4). Genes: ispH (SAMN06296008_10495, A0A1W1Z427)
  dimethylallyl diphosphate + 2 oxidized [2Fe-2S]-[ferredoxin] + H2O = (2E)-4-hydroxy-3-methylbut-2-enyl diphosphate + 2 reduced [2Fe-2S]-[ferredoxin] + 2 H(+) [RHEA:24825]
  isopentenyl diphosphate + 2 oxidized [2Fe-2S]-[ferredoxin] + H2O = (2E)-4-hydroxy-3-methylbut-2-enyl diphosphate + 2 reduced [2Fe-2S]-[ferredoxin] + 2 H(+) [RHEA:24488]
